Organism: Chryseobacterium koreense CCUG 49689. Proteins placed by automatic annotation (unreviewed entries).

Sub-pathway: glycine from L-serine
Step 1 of 1: glycine hydroxymethyltransferase (EC 2.1.2.1). Genes: glyA (ACM44_10605, A0A0J7IY54)
  (6R)-5,10-methylene-5,6,7,8-tetrahydrofolate + glycine + H2O = (6S)-5,6,7,8-tetrahydrofolate + L-serine [RHEA:15481]

Pathway: glycine biosynthesis (amino-acid biosynthesis) in Chryseobacterium koreense CCUG 49689.
